Adenosylcobalamin biosynthesis in Pelistega europaea

Class: Cofactor biosynthesis. Proteins placed by automatic annotation (unreviewed entries).

Sub-pathway: precorrin-2 from uroporphyrinogen III
Step 1 of 1: uroporphyrinogen-III C-methyltransferase (EC 2.1.1.107); precorrin-2 dehydrogenase (EC 1.3.1.76); sirohydrochlorin ferrochelatase (EC 4.99.1.4). Genes: cobA (HKX40_02110, A0A7Y4L8P1)
  uroporphyrinogen III + 2 S-adenosyl-L-methionine = precorrin-2 + 2 S-adenosyl-L-homocysteine + H(+) [RHEA:32459]
  precorrin-2 + NAD(+) = sirohydrochlorin + NADH + 2 H(+) [RHEA:15613]
  siroheme + 2 H(+) = sirohydrochlorin + Fe(2+) [RHEA:24360]
